RNA processing > RNA 3'-end processing > snRNA maturation > DSP snRNA processing complex > nuclease component CPSF73-I
Citrus clementina, MapMan bin assignment (PLAZA 5.0)

Identifier: 16.3.2.1.5
Parent bin: RNA processing > RNA 3'-end processing > snRNA maturation > DSP snRNA processing complex

Genes assigned to this bin (2):
- LOC18040874 (cleavage and polyadenylation specificity factor subunit 3-I)
- LOC18041961 (cleavage and polyadenylation specificity factor subunit 3-I)
